Glutamate metabolism in Klebsiella michiganensis 10 5250
Subsystem of AGORA2 Klebsiella michiganensis 10 5250, a genome-scale metabolic model of Klebsiella michiganensis 10 5250, version 2.01. It holds 9 reactions and 12 genes.
Reactions are grouped by the subsystem they have in other AGORA2 strains.

- D-Glutamate <-> L-glutamate in the cytoplasm. glutamate racemase (EC 5.1.1.3), encoded by Klebsiella_michiganensis_10_5250__.RAST.CDS.3556.
- 4-Aminobutanoate + 2-Oxoglutarate <-> L-glutamate + Succinic semialdehyde in the cytoplasm. 4-aminobutyrate transaminase (EC 2.6.1.19), encoded by Klebsiella_michiganensis_10_5250__.RAST.CDS.3050.
- ATP + L-glutamate + Ammonium -> ADP + L-glutamine + H+ + phosphate in the cytoplasm. Glutamine Synthetase (EC 6.3.1.2), encoded by Klebsiella_michiganensis_10_5250__.RAST.CDS.3453.
- L-glutamine + H2O -> L-glutamate + Ammonium in the cytoplasm. glutaminase (EC 1.4.1.13, 1.4.7.1, 3.5.1.2, 3.5.1.38, 4.3.3.6, 6.3.4.2, 6.3.5.2, 6.3.5.4, 6.3.5.5), encoded by Klebsiella_michiganensis_10_5250__.RAST.CDS.5091 or Klebsiella_michiganensis_10_5250__.RAST.CDS.371.
- L-glutamate + H2O + NAD+ -> 2-Oxoglutarate + H+ + NADH + Ammonium in the cytoplasm. glutamate dehydrogenase (NAD) (EC 1.4.1.4), encoded by Klebsiella_michiganensis_10_5250__.RAST.CDS.766.
- L-glutamate + H2O + NADP+ <-> 2-Oxoglutarate + H+ + NADPH + Ammonium in the cytoplasm. glutamate dehydrogenase (NADP) (EC 1.4.1.4), encoded by Klebsiella_michiganensis_10_5250__.RAST.CDS.1008 or Klebsiella_michiganensis_10_5250__.RAST.CDS.766.
- 2 L-glutamate + NADP+ <-> 2-Oxoglutarate + L-glutamine + H+ + NADPH in the cytoplasm. L-Glutamate:NADP+ oxidoreductase (transaminating) (EC 1.4.1.13), encoded by Klebsiella_michiganensis_10_5250__.RAST.CDS.2840 and (Klebsiella_michiganensis_10_5250__.RAST.CDS.1178 or Klebsiella_michiganensis_10_5250__.RAST.CDS.2841 or Klebsiella_michiganensis_10_5250__.RAST.CDS.1943).
- 1-Pyrroline-5-carboxylate + 2 H2O + NAD+ -> L-glutamate + H+ + NADH in the cytoplasm. 1-pyrroline-5-carboxylate dehydrogenase (EC 1.5.1.12), encoded by Klebsiella_michiganensis_10_5250__.RAST.CDS.5501.
- L-Glutamate 5-semialdehyde + H2O + NAD+ -> L-glutamate + 2 H+ + NADH in the cytoplasm. 1-pyrroline-5-carboxylate dehydrogenase (EC 1.5.1.12), encoded by Klebsiella_michiganensis_10_5250__.RAST.CDS.5501.